L-isoleucine biosynthesis in Fluviicola chungangensis

Class: Amino-acid biosynthesis. Proteins placed by automatic annotation (unreviewed entries).

Sub-pathway: L-isoleucine from 2-oxobutanoate
Step 4 of 4: branched-chain-amino-acid transaminase (EC 2.6.1.42). Genes: FO442_01555 (A0A556N742)
  L-isoleucine + 2-oxoglutarate = (S)-3-methyl-2-oxopentanoate + L-glutamate [RHEA:24801]
  L-leucine + 2-oxoglutarate = 4-methyl-2-oxopentanoate + L-glutamate [RHEA:18321]
  L-valine + 2-oxoglutarate = 3-methyl-2-oxobutanoate + L-glutamate [RHEA:24813]
